MapMan bin: Protein biosynthesis > organelle machinery > plastidial ribosome > small ribosomal subunit proteome > component psPSRP3
Species: Vanilla planifolia
Database: MapMan bin assignment (PLAZA 5.0)
Identifier: 17.7.2.2.23
Parent bin: Protein biosynthesis > organelle machinery > plastidial ribosome > small ribosomal subunit proteome

Genes assigned to this bin (1):
- HPP92_006143
